Aminoacyl-tRNA biosynthesis - Pontibacillus chungwhensis
KEGG pathway pchu00970
Organism: Pontibacillus chungwhensis (Prokaryotes > Bacteria > Bacilli > Pontibacillus)
The steps and any description are KEGG's general ones. This genome's genes are matched to them by orthology.
Class: Genetic Information Processing > Translation

## Reactions
- L-Tyrosine => L-Tyrosyl-tRNA(Tyr). ATP + L-Tyrosine + tRNA(Tyr) <=> AMP + Diphosphate + L-Tyrosyl-tRNA(Tyr) (R02918, EC 6.1.1.1). Catalysed by tyrosyl-tRNA synthetase: tyrS (QNI29_13085), tyrS (QNI29_16065).
- L-Alanine => L-Alanyl-tRNA. ATP + L-Alanine + tRNA(Ala) <=> AMP + Diphosphate + L-Alanyl-tRNA (R03038, EC 6.1.1.7). Catalysed by alanyl-tRNA synthetase: alaS (QNI29_14985), QNI29_18560.
- L-Arginine => L-Arginyl-tRNA(Arg). ATP + L-Arginine + tRNA(Arg) <=> AMP + Diphosphate + L-Arginyl-tRNA(Arg) (R03646, EC 6.1.1.19). Catalysed by arginyl-tRNA synthetase: argS (QNI29_13490), argS (QNI29_19665).
- L-Asparagine => L-Asparaginyl-tRNA(Asn). ATP + L-Asparagine + tRNA(Asn) <=> AMP + Diphosphate + L-Asparaginyl-tRNA(Asn) (R03648, EC 6.1.1.22). Catalysed by asparaginyl-tRNA synthetase: asnS (QNI29_11375).
- L-Asparaginyl-tRNA(Asn) => L-Aspartyl-tRNA(Asn). L-Asparaginyl-tRNA(Asn) + L-Glutamate + Orthophosphate + ADP <=> L-Aspartyl-tRNA(Asn) + L-Glutamine + ATP + H2O (R04212, EC 6.3.5.6). Catalysed by aspartyl-tRNA(Asn)/glutamyl-tRNA(Gln) amidotransferase subunit A: gatA (QNI29_02100); aspartyl-tRNA(Asn)/glutamyl-tRNA(Gln) amidotransferase subunit B: gatB (QNI29_02105); aspartyl-tRNA(Asn)/glutamyl-tRNA(Gln) amidotransferase subunit C: gatC (QNI29_02095).
- L-Cysteine => L-Cysteinyl-tRNA(Cys). ATP + L-Cysteine + tRNA(Cys) <=> AMP + Diphosphate + L-Cysteinyl-tRNA(Cys) (R03650, EC 6.1.1.16). Catalysed by cysteinyl-tRNA synthetase: cysS (QNI29_00625).
- L-Glutamate => L-Glutamyl-tRNA(Gln). ATP + L-Glutamate + tRNA(Gln) <=> AMP + Diphosphate + L-Glutamyl-tRNA(Gln) (R03651, EC 6.1.1.24). Catalysed by nondiscriminating glutamyl-tRNA synthetase: gltX (QNI29_00615).
- Glutaminyl-tRNA => L-Glutamyl-tRNA(Gln). Glutaminyl-tRNA + L-Glutamate + Orthophosphate + ADP <=> L-Glutamyl-tRNA(Gln) + L-Glutamine + ATP + H2O (R03905, EC 6.3.5.7). Catalysed by aspartyl-tRNA(Asn)/glutamyl-tRNA(Gln) amidotransferase subunit A: gatA; aspartyl-tRNA(Asn)/glutamyl-tRNA(Gln) amidotransferase subunit B: gatB; aspartyl-tRNA(Asn)/glutamyl-tRNA(Gln) amidotransferase subunit C: gatC.
- Glycine => Glycyl-tRNA(Gly). ATP + Glycine + tRNA(Gly) <=> AMP + Diphosphate + Glycyl-tRNA(Gly) (R03654, EC 6.1.1.14). Catalysed by glycyl-tRNA synthetase: QNI29_02045.
- L-Histidine => L-Histidyl-tRNA(His). ATP + L-Histidine + tRNA(His) <=> AMP + Diphosphate + L-Histidyl-tRNA(His) (R03655, EC 6.1.1.21). Catalysed by histidyl-tRNA synthetase: hisS (QNI29_15060).
- L-Isoleucine => L-Isoleucyl-tRNA(Ile). ATP + L-Isoleucine + tRNA(Ile) <=> AMP + Diphosphate + L-Isoleucyl-tRNA(Ile) (R03656, EC 6.1.1.5). Catalysed by isoleucyl-tRNA synthetase: ileS (QNI29_09595), ileS (QNI29_17450).
- L-Leucine => L-Leucyl-tRNA. ATP + L-Leucine + tRNA(Leu) <=> AMP + Diphosphate + L-Leucyl-tRNA (R03657, EC 6.1.1.4). Catalysed by leucyl-tRNA synthetase: leuS (QNI29_16360).
- L-Lysine => L-Lysyl-tRNA. ATP + L-Lysine + tRNA(Lys) <=> AMP + Diphosphate + L-Lysyl-tRNA (R03658, EC 6.1.1.6). Catalysed by lysyl-tRNA synthetase, class II: lysS (QNI29_00490).
- L-Methionine => L-Methionyl-tRNA. ATP + L-Methionine + tRNA(Met) <=> AMP + Diphosphate + L-Methionyl-tRNA (R03659, EC 6.1.1.10). Catalysed by methionyl-tRNA synthetase: metG (QNI29_00285).
- L-Methionyl-tRNA + 10-Formyltetrahydrofolate <=> Tetrahydrofolate + N-Formylmethionyl-tRNA (R03940, EC 2.1.2.9). Catalysed by methionyl-tRNA formyltransferase: fmt (QNI29_09710), QNI29_19165.
- L-Phenylalanine => L-Phenylalanyl-tRNA(Phe). ATP + L-Phenylalanine + tRNA(Phe) <=> AMP + Diphosphate + L-Phenylalanyl-tRNA(Phe) (R03660, EC 6.1.1.20). Catalysed by phenylalanyl-tRNA synthetase alpha chain: pheS (QNI29_15650); phenylalanyl-tRNA synthetase beta chain: pheT (QNI29_15645).
- L-Proline => L-Prolyl-tRNA(Pro). ATP + L-Proline + tRNA(Pro) <=> AMP + Diphosphate + L-Prolyl-tRNA(Pro) (R03661, EC 6.1.1.15). Catalysed by prolyl-tRNA synthetase: QNI29_10150.
- L-Serine => L-Seryl-tRNA(Ser). ATP + L-Serine + tRNA(Ser) <=> AMP + Diphosphate + L-Seryl-tRNA(Ser) (R03662, EC 6.1.1.11). Catalysed by seryl-tRNA synthetase: serS (QNI29_00070).
- L-Threonine => L-Threonyl-tRNA(Thr). ATP + L-Threonine + tRNA(Thr) <=> AMP + Diphosphate + L-Threonyl-tRNA(Thr) (R03663, EC 6.1.1.3). Catalysed by threonyl-tRNA synthetase: thrS (QNI29_12630), thrS (QNI29_15715).
- L-Tryptophan => L-Tryptophanyl-tRNA(Trp). ATP + L-Tryptophan + tRNA(Trp) <=> AMP + Diphosphate + L-Tryptophanyl-tRNA(Trp) (R03664, EC 6.1.1.2). Catalysed by tryptophanyl-tRNA synthetase: trpS (QNI29_04995).
- L-Valine => L-Valyl-tRNA(Val). ATP + L-Valine + tRNA(Val) <=> AMP + Diphosphate + L-Valyl-tRNA(Val) (R03665, EC 6.1.1.9). Catalysed by valyl-tRNA synthetase: QNI29_15365.
- L-Aspartate => L-Aspartyl-tRNA(Asp). tRNA(Asp) + L-Aspartate + ATP <=> L-Aspartyl-tRNA(Asp) + Diphosphate + AMP (R05577, EC 6.1.1.12). Catalysed by aspartyl-tRNA synthetase: aspS (QNI29_15055).
- L-Glutamate => L-Glutamyl-tRNA(Glu). tRNA(Glu) + L-Glutamate + ATP <=> L-Glutamyl-tRNA(Glu) + Diphosphate + AMP (R05578, EC 6.1.1.24). Catalysed by nondiscriminating glutamyl-tRNA synthetase: gltX.
- L-Serine => L-Seryl-tRNA(Sec). ATP + L-Serine + tRNA(Sec) <=> AMP + Diphosphate + L-Seryl-tRNA(Sec) (R08218, EC 6.1.1.11). Catalysed by seryl-tRNA synthetase: serS.

## Other genes on the map
- QNI29_00540: tRNA-Arg [K14219]
- QNI29_01565: tRNA-Arg [K14219]
